XMP biosynthesis via de novo pathway in Nitratireductor basaltis

Class: Purine metabolism. Proteins placed by automatic annotation (unreviewed entries).

Sub-pathway: XMP from IMP
Step 1 of 1: IMP dehydrogenase (EC 1.1.1.205). Genes: guaB (EL18_01868, A0A084UCZ2)
  IMP + NAD(+) + H2O = XMP + NADH + H(+) [RHEA:11708]
